Pinene, camphor and geraniol degradation - Chryseobacterium rhizoplanae
KEGG pathway crhi00907
Organism: Chryseobacterium rhizoplanae (Prokaryotes > Bacteria > Bacteroidota > Chryseobacterium)
Derived from the reference map by orthology, which does not show that the pathway is active here.
Class: Metabolism > Metabolism of terpenoids and polyketides

Reactions:
3-Hydroxy-3-(4-methylpent-3-en-1-yl)glutaryl-CoA => 7-Methyl-3-oxo-6-octenoyl-CoA. 3-Hydroxy-3-(4-methylpent-3-en-1-yl)glutaryl-CoA <=> 7-Methyl-3-oxo-6-octenoyl-CoA + Acetate (R08090, EC 4.1.3.4). Catalysed by hydroxymethylglutaryl-CoA lyase: KB553_16195.
7-Methyl-3-oxo-6-octenoyl-CoA => 5-Methylhex-4-enoyl-CoA. 7-Methyl-3-oxo-6-octenoyl-CoA + CoA <=> 5-Methylhex-4-enoyl-CoA + Acetyl-CoA (R08091, EC 2.3.1.16). Catalysed by acetyl-CoA acyltransferase: KB553_02860.
3-Hydroxy-5-methylhex-4-enoyl-CoA => 5-Methyl-3-oxo-4-hexenoyl-CoA. 3-Hydroxy-5-methylhex-4-enoyl-CoA + NAD+ <=> 5-Methyl-3-oxo-4-hexenoyl-CoA + NADH + H+ (R08094, EC 1.1.1.35). Catalysed by 3-hydroxyacyl-CoA dehydrogenase: KB553_08260.
5-Methyl-3-oxo-4-hexenoyl-CoA => 3-Methylcrotonyl-CoA. 5-Methyl-3-oxo-4-hexenoyl-CoA + CoA <=> 3-Methylcrotonyl-CoA + Acetyl-CoA (R08095, EC 2.3.1.16). Catalysed by acetyl-CoA acyltransferase: KB553_02860.
